Lipids in Nitrobacter winogradskyi Nb 255
Subsystem of EMBL GEMs Nitrobacter winogradskyi Nb 255, a genome-scale metabolic model of Nitrobacter winogradskyi Nb 255. It holds 3 reactions and 1 gene.
The model file names no subsystems; reactions are grouped by the subsystem or pathway that their identifiers have in BiGG, VMH, KEGG or MetaCyc, so a group may be only a fragment of its pathway.

reaction | equation | compartment | EC | gene rule | PMID
ACACT5r_1: Acetyl CoA C acyltransferase  decanoyl CoA | Acetyl-CoA + Decanoyl CoA ⇌ 3-Oxododecanoyl-CoA + Coenzyme A | cytosol | 2.3.1.16 | - | -
ACOAD20: Acyl CoA dehydrogenase  2 methylbutnoyl CoA | O2 + 2 2-Methylbutanoyl-CoA → 2 H2O + 2 Trans-2-Methylbut-2-enoyl-CoA | cytosol | 1.3.99.2 | WP_011315381.1 | -
ACOAD4_1: Acyl CoA dehydrogenase  decanoyl CoA | Nicotinamide adenine dinucleotide + Decanoyl CoA ⇌ Trans-Dec-2-enoyl-CoA + H+ + Nicotinamide adenine dinucleotide - reduced | cytosol | 1.1.1, 1.3.99.3 | WP_011315381.1 | -